Organism: Helianthus annuus
Source: MapMan bin assignment (PLAZA 5.0)

Component (3):
HanXRQChr01g0026901, HanXRQChr01g0026751, HanXRQChr15g0475831

Component (1):
HanXRQChr04g0125191

MapMan bin: RNA biosynthesis > RNA polymerase II-dependent transcription > transcription elongation > SPT4-SPT5 transcription elongation complex
Identifier: 15.3.5.3
Parent bin: RNA biosynthesis > RNA polymerase II-dependent transcription > transcription elongation
Child terms with annotated genes: RNA biosynthesis > RNA polymerase II-dependent transcription > transcription elongation > SPT4-SPT5 transcription elongation complex > component SPT4 (3); RNA biosynthesis > RNA polymerase II-dependent transcription > transcription elongation > SPT4-SPT5 transcription elongation complex > component SPT5 (1)
